# Lipid metabolism > glycerolipid biosynthesis > triacylglycerol > phospholipid:diacylglycerol acyltransferase activities

Organism: Eucalyptus grandis
Source: MapMan bin assignment (PLAZA 5.0)

Lipid metabolism > glycerolipid biosynthesis > triacylglycerol > phospholipid:diacylglycerol acyltransferase activities > phospholipid:diacylglycerol acyltransferase (PDAT) (3):
LOC104436439 LOC104421248 LOC104422999

Identifier: 5.2.3.2
Parent bin: Lipid metabolism > glycerolipid biosynthesis > triacylglycerol
Child terms with annotated genes: Lipid metabolism > glycerolipid biosynthesis > triacylglycerol > phospholipid:diacylglycerol acyltransferase activities > phospholipid:diacylglycerol acyltransferase (PDAT) (3)
